Pyruvate oxidation in Bifidobacterium longum sub infantis ATCC 15697

Genome GCF_000020425.1 (Actinomycetota); 1 of 10 orthologous groups present.

- PflD, Pyruvate-formate lyase (COG1882; EC 2.3.1.54): BLON_RS08900 (WP_014485011.1, 791 aa)
Not found in this genome: AcoB (COG0022), AceF (COG0508), PorA (COG0674), PorB (COG1013), PorG (COG1014), AcoA (COG1071), PorD (COG1144), AceE (COG2609), PDC1 (COG3961)
